Galactose metabolism in Mycetocola miduiensis

Class: Carbohydrate metabolism. Proteins placed by automatic annotation (unreviewed entries).

Member: galactokinase (EC 2.7.1.6). Genes: galK (SAMN05216219_2798, A0A1I5D8F7)
  alpha-D-galactose + ATP = alpha-D-galactose 1-phosphate + ADP + H(+) [RHEA:13553]
Member: UDP-glucose--hexose-1-phosphate uridylyltransferase (EC 2.7.7.12). Genes: SAMN05216219_2799 (A0A1I5D896)
  alpha-D-galactose 1-phosphate + UDP-alpha-D-glucose = alpha-D-glucose 1-phosphate + UDP-alpha-D-galactose [RHEA:13989]
Member: UDP-glucose 4-epimerase (EC 5.1.3.2). Genes: SAMN05216219_0119 (A0A1I4YCJ5), SAMN05216219_3200 (A0A1I5E024), SAMN05216219_3210 (A0A1I5E0C0)
  UDP-alpha-D-glucose = UDP-alpha-D-galactose [RHEA:22168]
